A KEGG organism pathway
Organism: Phaenicophaeus curvirostris (chestnut-breasted malkoha) (Eukaryotes > Animals > Birds > other Neoaves)
Projected from a reference pathway through KEGG orthologs, so not all of it need apply to this organism.
Only part of this genome's gene assignments is listed here.

## Interactions and regulation (reference wiring, genes placed by orthology)
  GSK3B inhibits CCND1/CCND2/CCND3 by phosphorylation.
  The complex of RBL1 + E2F5/E2F4 + TFDP1/TFDP2 represses expression of MYC.
  MYC inhibits ZBTB17.
  ZBTB17 induces expression of 138733489 [CDKN2B].
  138733489 [CDKN2B] inhibits the complex of CDK6 + CCND1/CCND2/CCND3.
  The complex of CDK6 + CCND1/CCND2/CCND3 inhibits RBL1 and RB1 by phosphorylation.
  RBL1 dissociates from the complex of TFDP1/TFDP2 + E2F5/E2F4.
  RB1 dissociates from the complex of TFDP1/TFDP2 + E2F1/138730324 [transcription factor E2F2].
  The complex of TFDP1/TFDP2 + E2F1/138730324 [transcription factor E2F2] induces expression of CCNE2/CCNE1.
  The complex of SMAD4 + SMAD2/SMAD3/138733832 [SMAD2] induces expression of 138733489 [CDKN2B] and CDKN1A.
  The complex of SMAD4 + SMAD2/SMAD3/138733832 [SMAD2] represses expression of MYC.
  CDKN1A inhibits the complex of CDK6 + CCND1/CCND2/CCND3, the complex of CDK2 + CCNE2/CCNE1 and the complex of CDK2 + CCNA1.
  The complex of CDK2 + CCNE2/CCNE1 inhibits CDKN1B and RB1 by phosphorylation.
  CDKN1B binds the complex of CDK6 + CCND1/CCND2/CCND3.
  CDKN1B inhibits the complex of CDK2 + CCNA1.
  The complex of CDK2 + CCNA1 inhibits RB1 and E2F1/138730324 [transcription factor E2F2] by phosphorylation.
  TGFB2/TGFB3 indirectly activates SMAD2/SMAD3/138733832 [SMAD2].
  SKP1/CUL1/RBX1 inhibits CDKN1B and CDKN1A by ubiquitination.
  MDM2 inhibits RB1.
  ATR activates CHEK1 by phosphorylation.
  CHEK1 inhibits CDC25A by phosphorylation.
  CDC25A activates CDK6, CDK2 and CDK1 by dephosphorylation.
  GADD45B group (GADD45B, GADD45G, 138723115 [GADD45], 138723361 [GADD45]) activates PCNA.
  GADD45B group inhibits CCNB2/CCNB3.
  PCNA inhibits the complex of CDK6 + CCND1/CCND2/CCND3.
  SFN inhibits CCNB2/CCNB3.
  BUB1 binds BUB3.
  The complex of MAD2L1 + BUB3 inhibits ANAPC1 group (ANAPC1, CDC27, ANAPC5, CDC16, ANAPC7, ANAPC10, CDC26, ANAPC13, ANAPC15, ANAPC16, 138729121 [APC2], 138735023 [APC15]).
  The complex of CDC20 + ANAPC1 group indirectly activates ANAPC1 group.
  ANAPC1 group inhibits PLK1 by ubiquitination.
  CDK7 activates CDK1 and CDK2 by phosphorylation.
  The complex of CDK1 + CCNA1 phosphorylates RB1.
  The complex of CDK1 + CCNB2/CCNB3 activates PLK1 by phosphorylation.
  SKP1/CUL1/RBX1 inhibits the complex of CDK2 + CCNE2/CCNE1 by ubiquitination.
  ABL1 binds RB1.
  HDAC2/HDAC1 binds RB1.
  CDC14A/CDC14B/138733740 [CDC14] activates ANAPC1 group by dephosphorylation.

## Genes
  CDK1 (138724373): cyclin-dependent kinase 1 [K02087; EC 2.7.11.22, 2.7.11.23]
  CDK6 (138721982): cyclin-dependent kinase 6 [K02091; EC 2.7.11.22]
  BUB1 (138717526): checkpoint serine/threonine-protein kinase [K02178; EC 2.7.11.1]
  BUB3 (138723977): cell cycle arrest protein BUB3 [K02180]
  CDK7 (138733517): cyclin-dependent kinase 7 [K02202; EC 2.7.11.22, 2.7.11.23]
  CDK2 (138732871): cyclin-dependent kinase 2 [K02206; EC 2.7.11.22]
  MCM5 (138720539): DNA replication licensing factor MCM5 [K02209; EC 5.6.2.3]
  MCM4 (138719105): DNA replication licensing factor MCM4 [K02212; EC 5.6.2.3]
  CHEK1 (138730793): serine/threonine-protein kinase CHEK1 [K02216; EC 2.7.11.1]
  MAD2L1 (138719787): mitotic spindle assembly checkpoint protein MAD2 [K02537]
  MCM2 (138725344): DNA replication licensing factor MCM2 [K02540; EC 5.6.2.3]
  MCM3 (138717325): DNA replication licensing factor MCM3 [K02541; EC 5.6.2.3]
  MCM6 (138722871): DNA replication licensing factor MCM6 [K02542; EC 5.6.2.3]
  ORC4 (138722906): origin recognition complex subunit 4 [K02606]
  ORC5 (138734109): origin recognition complex subunit 5 [K02607]
  GSK3B (138725837): glycogen synthase kinase 3 beta [K03083; EC 2.7.11.26]
  SKP1 (138727151): S-phase kinase-associated protein 1 [K03094]
  CUL1 (138722030): cullin 1 [K03347]
  ANAPC1 (138717057): anaphase-promoting complex subunit 1 [K03348]
  138729121: anaphase-promoting complex subunit 2-like isoform X1 [K03349]
  CDC27 (138731373): anaphase-promoting complex subunit 3 [K03350]
  ANAPC5 (138727915): anaphase-promoting complex subunit 5 [K03352]
  CDC16 (138731530): anaphase-promoting complex subunit 6 [K03353]
  ANAPC7 (138728012): anaphase-promoting complex subunit 7 [K03354]
  ANAPC10 (138719832): anaphase-promoting complex subunit 10 [K03357]
  CDC26 (138729217): anaphase-promoting complex subunit 12 [K03359]
  CDC20 (138723227): cell division cycle 20, cofactor of APC complex [K03363]
  PPP2R1A (138734874): serine/threonine-protein phosphatase 2A regulatory subunit A [K03456]
  RBX1 (138719764): E3 ubiquitin-protein ligase RBX1 [K03868; EC 2.3.2.32]
  MYC (138719394): Myc proto-oncogene protein [K04377]
  PPP2CB (138719733): serine/threonine-protein phosphatase 2A catalytic subunit [K04382; EC 3.1.3.16]
  PPP2CA (138727148): serine/threonine-protein phosphatase 2A catalytic subunit [K04382; EC 3.1.3.16]
  138723115: growth arrest and DNA-damage-inducible protein [K04402]
  138723361: growth arrest and DNA-damage-inducible protein [K04402]
  GADD45B (138731791): growth arrest and DNA-damage-inducible protein [K04402]
  GADD45G (138732995): growth arrest and DNA-damage-inducible protein [K04402]
  EP300 (138719323): E1A/CREB-binding protein [K04498; EC 2.3.1.48]
  CREBBP (138727538): E1A/CREB-binding protein [K04498; EC 2.3.1.48]
  SMAD2 (138733615): mothers against decapentaplegic homolog 2 [K04500]
  138733832: mothers against decapentaplegic homolog 2 [K04500]
  SMAD4 (138733610): mothers against decapentaplegic homolog 4 [K04501]
  CCND1 (138720946): G1/S-specific cyclin-D1 [K04503]
  RBL1 (138728396): retinoblastoma-like protein 1 [K04681]
  E2F5 (138719238): transcription factor E2F4/5 [K04682]
  E2F4 (138726576): transcription factor E2F4/5 [K04682]
  TFDP1 (138731614): transcription factor Dp-1 [K04683]
  138733489: cyclin-dependent kinase inhibitor 2B [K04685]
  PCNA (138731434): proliferating cell nuclear antigen [K04802]
  HDAC2 (138717846): histone deacetylase 1/2 [K06067; EC 3.5.1.98]
  HDAC1 (138730188): histone deacetylase 1/2 [K06067; EC 3.5.1.98]
  RB1 (138733883): retinoblastoma-associated protein [K06618]
  ABL1 (138729171): abelson tyrosine-protein kinase 1 [K06619; EC 2.7.10.2]
  CDKN1B (138723880): cyclin-dependent kinase inhibitor 1B [K06624]
  CDKN1A (138730529): cyclin-dependent kinase inhibitor 1A [K06625]
  CCNE2 (138719280): G1/S-specific cyclin-E1 [K06626]
  CCNE1 (138726436): G1/S-specific cyclin-E1 [K06626]
  CCNA1 (138716835): cyclin-A [K06627]
  CDC45 (138727876): cell division control protein 45 [K06628]
  DBF4 (138721950): protein DBF4 [K06629]
  DBF4B (138731288): protein DBF4 [K06629]
  YWHAE (138729469): 14-3-3 protein epsilon [K06630]
  PLK1 (138727370): polo-like kinase 1 [K06631; EC 2.7.11.21]
  SMC1B (138724003): structural maintenance of chromosome 1 [K06636]
  SMC1A (138735065): structural maintenance of chromosome 1 [K06636]
  CDC14A (138723267): cell division cycle 14 [K06639; EC 3.1.3.16, 3.1.3.48]
  CDC14B (138733431): cell division cycle 14 [K06639; EC 3.1.3.16, 3.1.3.48]
  138733740: cell division cycle 14 [K06639; EC 3.1.3.16, 3.1.3.48]
  ATR (138724450): serine/threonine-protein kinase ATR [K06640; EC 2.7.11.1]
  MDM2 (138718160): E3 ubiquitin-protein ligase Mdm2 [K06643; EC 2.3.2.27]
  SFN (138730176): stratifin [K06644]
  CDC25A (138721789): M-phase inducer phosphatase 1 [K06645; EC 3.1.3.48]
  SMC3 (138723921): structural maintenance of chromosome 3 (chondroitin sulfate proteoglycan 6) [K06669]
  RAD21 (138719347): cohesin complex subunit SCC1 [K06670]
  STAG1 (138724778): cohesin complex subunit SA-1/2 [K06671]
  STAG2 (138726328): cohesin complex subunit SA-1/2 [K06671]
  138730572: cohesin complex subunit SA-1/2 [K06671]
  NIPBL (138733130): cohesin loading factor subunit SCC2 [K06672]
  138733790: cohesin loading factor subunit SCC2 [K06672]
  138730324: transcription factor E2F2 [K09389]
  TFDP2 (138724455): transcription factor Dp-2 [K09392]
  CCND2 (138723857): G1/S-specific cyclin-D2 [K10151]
  CCND3 (138730717): G1/S-specific cyclin-D3 [K10152]
  ZBTB17 (138730090): zinc finger and BTB domain-containing protein 17 [K10500]
  ATRX (138726224): transcriptional regulator ATRX [K10779]
  MAU2 (138731681): MAternally affected uncoordination [K11266]
  PDS5A (138720205): sister chromatid cohesion protein PDS5 [K11267]
  PDS5B (138734652): sister chromatid cohesion protein PDS5 [K11267]
  ESCO1 (138719066): N-acetyltransferase [K11268; EC 2.3.1.-]
  DDX11 (138722357): chromosome transmission fidelity protein 1 [K11273; EC 5.6.2.7]
  HDAC8 (138726142): histone deacetylase 8 [K11405; EC 3.5.1.98]
  NDC80 (138718586): kinetochore protein NDC80 [K11547]
  PPP2R5D (138717076): serine/threonine-protein phosphatase 2A regulatory subunit B' [K11584]
  PPP2R5A (138718368): serine/threonine-protein phosphatase 2A regulatory subunit B' [K11584]
  PPP2R5E (138720541): serine/threonine-protein phosphatase 2A regulatory subunit B' [K11584]
  PPP2R5C (138721577): serine/threonine-protein phosphatase 2A regulatory subunit B' [K11584]
  ANAPC13 (138724603): anaphase-promoting complex subunit 13 [K12456]
  TGFB2 (138718339): transforming growth factor beta-2 [K13376]
  TGFB3 (138721437): transforming growth factor beta-3 [K13377]
  YWHAQ (138717175): 14-3-3 protein beta/theta/zeta [K16197]
  YWHAZ (138719313): 14-3-3 protein beta/theta/zeta [K16197]
  YWHAB (138728593): 14-3-3 protein beta/theta/zeta [K16197]
  YWHAH (138727840): 14-3-3 protein gamma/eta [K16198]
  YWHAG (138729722): 14-3-3 protein gamma/eta [K16198]
  E2F1 (138728355): transcription factor E2F1 [K17454]
  CCNB2 (138725885): G2/mitotic-specific cyclin-B2 [K21770]
  CCNB3 (138726040): G2/mitotic-specific cyclin-B3 [K21771]
  TRIP13 (138719002): pachytene checkpoint protein 2 [K22399]
  SMAD3 (138725586): mothers against decapentaplegic homolog 3 [K23605]
  ANAPC15 (138734084): anaphase-promoting complex subunit 15 [K25228]
  138735023: anaphase-promoting complex subunit 15 [K25228]
  ANAPC16 (138724136): anaphase-promoting complex subunit 16 [K25229]

The pathway described above: Cell cycle - Phaenicophaeus curvirostris (chestnut-breasted malkoha)
KEGG pathway pcur04110
Class: Cellular Processes > Cell growth and death
